beta-Lactam resistance - Stenotrophomonas forensis
KEGG pathway sfoe01501
Organism: Stenotrophomonas forensis (Prokaryotes > Bacteria > other Gammaproteobacteria > Stenotrophomonas)
The steps and any description are KEGG's general ones. This genome's genes are matched to them by orthology.
Only part of this genome's gene assignments is listed here.
Class: Human Diseases > Drug resistance: antimicrobial

[Interactions and regulation (reference wiring, genes placed by orthology)]
- UDPMurNAc(oyl-L-Ala-D-gamma-Glu-L-Lys-D-Ala-D-Ala) inhibits ampR.
- Colistin (INN)/Polymyxin B (INN) indirectly activates K5L94_17425 [parS].
- K5L94_17425 [parS] activates K5L94_17420 [parR] by phosphorylation.
- nagZ indirectly inhibits ampR.
- blaL2 inhibits beta-Lactam antibiotics.
- beta-Lactam antibiotics inhibits mrdA and the complex of K5L94_09785 [acrB] + K5L94_17770 [acrA] + K5L94_18470 [tolC]/K5L94_07215 [oprM]/K5L94_13885 [oprM].
- beta-Lactam antibiotics activates K5L94_00400 [blaR1].
- blaL1 inhibits beta-Lactam antibiotics.

[Genes]
- nagZ (K5L94_16540): beta-N-acetylhexosaminidase [K01207; EC 3.2.1.52]
- K5L94_00400: M56 family metallopeptidase [K02172]
- K5L94_17770: efflux RND transporter periplasmic adaptor subunit [K03585]
- mrdA (K5L94_19055): penicillin-binding protein 2 [K05515; EC 3.4.16.4]
- K5L94_18470: TolC family outer membrane protein [K12340]
- blaL2 (K5L94_17390): beta-lactamase class A [K17836; EC 3.5.2.6]
- blaL1 (K5L94_12420): metallo-beta-lactamase class B [K17837; EC 3.5.2.6]
- ampR (K5L94_17395): LysR family transcriptional regulator, regulator of gene expression of beta-lactamase [K17850]
- K5L94_17425: two-component system, OmpR family, sensor kinase ParS [K18072; EC 2.7.13.3]
- K5L94_17420: two-component system, OmpR family, response regulator ParR [K18073]
- K5L94_09785: efflux RND transporter permease subunit [K18138]
- K5L94_07215: TolC family protein [K18139]
- K5L94_13885: efflux transporter outer membrane subunit [K18139]
- K5L94_10590: response regulator [K18144]

[Modules complete in this genome]
- beta-Lactam resistance, Bla system (M00627)
- Multidrug resistance, efflux pump AdeABC (M00649)
